# Amino acid metabolism > degradation > aromatic amino acid > tyrosine > tyrosine aminotransferase (TAT)

Organism: Davidia involucrata
Source: MapMan bin assignment (PLAZA 5.0)

Genes assigned to this bin (4):
- Dinv06868
- Dinv10159
- Dinv14940
- Dinv20206

Identifier: 4.2.8.4.1
Parent bin: Amino acid metabolism > degradation > aromatic amino acid > tyrosine
